External stimuli response > damage > elicitor peptide precursor (proPEP)
Capsicum annuum, MapMan bin assignment (PLAZA 5.0)

Identifier: 26.8.1
Parent bin: External stimuli response > damage

Genes assigned to this bin (4):
CAN.G1010.17 CAN.G1159.2 CAN.G1673.8 CAN.G547.8
